Thiamine diphosphate biosynthesis in Roseofilum reptotaenium AO1-A

Class: Cofactor biosynthesis. Proteins placed by automatic annotation (unreviewed entries).

Sub-pathway: thiamine phosphate from 4-amino-2-methyl-5-diphosphomethylpyrimidine and 4-methyl-5-(2-phosphoethyl)-thiazole
Step 1 of 1: thiamine phosphate synthase (EC 2.5.1.3). Genes: thiE (BI308_04375, A0A1L9QWC2)
  2-(2-carboxy-4-methylthiazol-5-yl)ethyl phosphate + 4-amino-2-methyl-5-(diphosphooxymethyl)pyrimidine + 2 H(+) = thiamine phosphate + CO2 + diphosphate [RHEA:47848]
  4-methyl-5-(2-phosphooxyethyl)-thiazole + 4-amino-2-methyl-5-(diphosphooxymethyl)pyrimidine + H(+) = thiamine phosphate + diphosphate [RHEA:22328]
  2-[(2R,5Z)-2-carboxy-4-methylthiazol-5(2H)-ylidene]ethyl phosphate + 4-amino-2-methyl-5-(diphosphooxymethyl)pyrimidine + 2 H(+) = thiamine phosphate + CO2 + diphosphate [RHEA:47844]

Sub-pathway: thiamine diphosphate from thiamine phosphate
Step 1 of 1: thiamine-phosphate kinase (EC 2.7.4.16). Genes: thiL (BI308_01610, A0A1L9QX67)
  thiamine phosphate + ATP = thiamine diphosphate + ADP [RHEA:15913]

Not placed at a step:
Member: phosphomethylpyrimidine synthase (EC 4.1.99.17). Genes: thiC (BI308_12920, A0A1L9QQY6)
  5-amino-1-(5-phospho-beta-D-ribosyl)imidazole + S-adenosyl-L-methionine = 4-amino-2-methyl-5-(phosphooxymethyl)pyrimidine + CO + 5'-deoxyadenosine + formate + L-methionine + 3 H(+) [RHEA:24840]
Member: thiazole synthase (EC 2.8.1.10). Genes: thiG (BI308_21405, A0A1L9QLI3)
  [ThiS sulfur-carrier protein]-C-terminal-Gly-aminoethanethioate + 2-iminoacetate + 1-deoxy-D-xylulose 5-phosphate = [ThiS sulfur-carrier protein]-C-terminal Gly-Gly + 2-[(2R,5Z)-2-carboxy-4-methylthiazol-5(2H)-ylidene]ethyl phosphate + 2 H2O + H(+) [RHEA:26297]
